Organism: Raineyella fluvialis CBA3103, genome GCF_009646095.1 (Actinomycetota); 10 of 12 orthologous groups of one pathway present.

- MetL1, Aspartate kinase (COG0527; EC 2.7.2.4): Rai3103_RS03315 (WP_153571385.1, 424 aa)
  L-aspartate + ATP = 4-phospho-L-aspartate + ADP
- Asd, Aspartate-semialdehyde dehydrogenase (COG0136; EC 1.2.1.11): Rai3103_RS09970 (WP_153573698.1, 346 aa)
  L-aspartate 4-semialdehyde + phosphate + NADP(+) = 4-phospho-L-aspartate + NADPH + H(+)
- DapA, 4-hydroxy-tetrahydrodipicolinate synthase (COG0329; EC 4.3.3.7): Rai3103_RS11300 (WP_153572691.1, 301 aa)
  L-aspartate 4-semialdehyde + pyruvate = (2S,4S)-4-hydroxy-2,3,4,5-tetrahydrodipicolinate + H2O + H(+)
- DapB, 4-hydroxy-tetrahydrodipicolinate reductase (COG0289; EC 1.17.1.8): Rai3103_RS16335 (WP_153573454.1, 245 aa)
  (1) (S)-2,3,4,5-tetrahydrodipicolinate + NAD(+) + H2O = (2S,4S)-4-hydroxy-2,3,4,5-tetrahydrodipicolinate + NADH + H(+). (2) (S)-2,3,4,5-tetrahydrodipicolinate + NADP(+) + H2O = (2S,4S)-4-hydroxy-2,3,4,5-tetrahydrodipicolinate + NADPH + H(+)
- DapD, Tetrahydrodipicolinate N-succinyltransferase (COG2171; EC 2.3.1.117): Rai3103_RS11255 (WP_153572685.1, 310 aa)
  (S)-2,3,4,5-tetrahydrodipicolinate + succinyl-CoA + H2O = (S)-2-succinylamino-6-oxoheptanedioate + CoA
- AbgB, N-acetyldiaminopimelate deacetylase (COG1473; EC 3.5.1.47): Rai3103_RS01140 (WP_228489062.1, 292 aa), Rai3103_RS16800 (WP_153573523.1, 409 aa), Rai3103_RS17220 (WP_228489268.1, 169 aa)
  N-acetyl-(2S,6S)-2,6-diaminopimelate + H2O = (2S,6S)-2,6-diaminopimelate + acetate
- DapF, Diaminopimelate epimerase (COG0253; EC 5.1.1.7): Rai3103_RS15525 (WP_153573808.1, 292 aa)
  (2S,6S)-2,6-diaminopimelate = meso-2,6-diaminopimelate
- LysA, Diaminopimelate decarboxylase (COG0019; EC 4.1.1.20): Rai3103_RS13175 (WP_153572973.1, 471 aa)
  meso-2,6-diaminopimelate + H(+) = L-lysine + CO2
- ARO8, 2-aminoadipate aminotransferase (COG1167; EC 2.6.1.39): Rai3103_RS06050 (WP_153573630.1, 437 aa), Rai3103_RS12245 (WP_153572833.1, 483 aa)
  L-2-aminoadipate + 2-oxoglutarate = 2-oxoadipate + L-glutamate
- Lys2b, 2-aminoadipate reductase (COG3320; EC 1.2.1.31): Rai3103_RS13550 (WP_228489348.1, 749 aa)
  (1) (S)-2-amino-6-oxohexanoate + NADP(+) + H2O = L-2-aminoadipate + NADPH + 2 H(+). (2) (S)-2-amino-6-oxohexanoate + NAD(+) + H2O = L-2-aminoadipate + NADH + 2 H(+)
Not found in this genome: LysX (COG0189), Saccharopine reductase (COG1748)

Pathway or system: Lysine biosynthesis.
